Pathway: Glutathione metabolism - Trinickia violacea
KEGG pathway tvl00480
Organism: Trinickia violacea (Prokaryotes > Bacteria > Betaproteobacteria > Trinickia)
Projected from a reference pathway through KEGG orthologs, so not all of it need apply to this organism.
Only part of this genome's gene assignments is listed here.
Class: Metabolism > Metabolism of other amino acids

Glutathione biosynthesis, glutamate => glutathione (module M00118, complete in this genome)
Step 1: L-Glutamate => gamma-L-Glutamyl-L-cysteine. ATP + L-Glutamate + L-Cysteine <=> ADP + Orthophosphate + gamma-L-Glutamyl-L-cysteine (R00894, EC 6.3.2.2). Catalysed by glutamate---cysteine ligase: gshA (FAZ95_02120), FAZ95_21840; glutamate---cysteine ligase / carboxylate-amine ligase: FAZ95_21725.
Step 2: gamma-L-Glutamyl-L-cysteine => Glutathione. ATP + gamma-L-Glutamyl-L-cysteine + Glycine <=> ADP + Orthophosphate + Glutathione (R00497, EC 6.3.2.3). Catalysed by glutathione synthase: gshB (FAZ95_02125).

Further reactions
* 5-Oxoproline => L-Glutamate. ATP + 5-Oxoproline + 2 H2O <=> ADP + Orthophosphate + L-Glutamate (R00251, EC 3.5.2.9). Catalysed by 5-oxoprolinase (ATP-hydrolysing) subunit A: pxpA (FAZ95_20965); 5-oxoprolinase (ATP-hydrolysing) subunit B: pxpB (FAZ95_20955).
* Glutathione => Glutathione disulfide. Hydrogen peroxide + 2 Glutathione <=> Glutathione disulfide + 2 H2O (R00274, EC 1.11.1.9). Catalysed by glutathione peroxidase: FAZ95_09015.
* Cys-Gly => Glycine + L-Cysteine. Cys-Gly + H2O <=> L-Cysteine + Glycine (R00899, EC 3.4.11.2). Catalysed by aminopeptidase N: pepN (FAZ95_16480).
* RX + Glutathione => R-S-Glutathione. RX + Glutathione <=> Halide + R-S-Glutathione (R03522, EC 2.5.1.18). Catalysed by glutathione S-transferase: gstA (FAZ95_28830).
* R-S-Cysteinylglycine => S-Substituted L-cysteine + Glycine. R-S-Cysteinylglycine + H2O <=> S-Substituted L-cysteine + Glycine (R04951, EC 3.4.11.2). Catalysed by aminopeptidase N: pepN.
* Glutathione <=> Cys-Gly + 5-Oxoproline (R11861, EC 4.3.2.7). Catalysed by glutathione-specific gamma-glutamylcyclotransferase: FAZ95_02835.
* NADP+ => NADPH. Isocitrate + NADP+ <=> 2-Oxoglutarate + CO2 + NADPH + H+ (R00267, EC 1.1.1.42). Catalysed by isocitrate dehydrogenase: FAZ95_04340, FAZ95_32930.
* NADP+ => NADPH. 6-Phospho-D-gluconate + NADP+ <=> D-Ribulose 5-phosphate + CO2 + NADPH + H+ (R01528, EC 1.1.1.44). Catalysed by 6-phosphogluconate dehydrogenase: gndA (FAZ95_34260).
* NADP+ => NADPH. beta-D-Glucose 6-phosphate + NADP+ <=> D-Glucono-1,5-lactone 6-phosphate + NADPH + H+ (R02736, EC 1.1.1.363, 1.1.1.49). Catalysed by glucose-6-phosphate 1-dehydrogenase: zwf (FAZ95_16730), zwf (FAZ95_20335).

Modules complete in this genome
* Glutathione biosynthesis, glutamate => glutathione (M00118)
